EMBL GEMs Vulcanibacillus modesticaldus BR: Glycolysis / Gluconeogenesis
Organism: Vulcanibacillus modesticaldus BR
15 reactions and 14 genes.
The model file names no subsystems; reactions are grouped by the subsystem or pathway that their identifiers have in BiGG, VMH, KEGG or MetaCyc, so a group may be only a fragment of its pathway.

1. Enolase, EC 4.2.1.11
   D-Glycerate 2-phosphate <=> H2O + Phosphoenolpyruvate  (cytosol)
   Genes: WP_069656420.1

2. Pyruvate kinase, EC 2.7.1.40
   ADP + H+ + Phosphoenolpyruvate => ATP + Pyruvate  (cytosol)
   Genes: WP_069656051.1

3. L-lactate dehydrogenase, EC 1.1.1.27
   L-Lactate + NAD+ <=> H+ + NADH + Pyruvate  (cytosol)
   Genes: WP_069656892.1

4. Phosphoenolpyruvate synthase, EC 2.7.9.2
   ATP + H2O + Pyruvate => AMP + 2 H+ + Phosphoenolpyruvate + Phosphate  (cytosol)
   Genes: WP_069657193.1

5. Glycine-cleavage complex, EC 1.8.1.4
   NAD+ + Dihydrolipolprotein => H+ + NADH + Lipoylprotein  (cytosol)

6. Hexokinase (D-glucose:ATP), EC 2.7.1.2
   ATP + D-Glucose => ADP + D-Glucose 6-phosphate + H+  (cytosol)
   Genes: WP_069656939.1 or WP_069656959.1

7. Glucose-6-phosphate isomerase, EC 5.3.1.9
   D-Glucose 6-phosphate <=> D-Fructose 6-phosphate  (cytosol)
   Genes: WP_069656938.1

8. Fructose 6-phosphate aldolase, EC 4.1.2
   D-Fructose 6-phosphate <=> Dihydroxyacetone + Glyceraldehyde 3-phosphate  (cytosol)

9. Fructose-bisphosphate aldolase, EC 4.1.2.13
   D-Fructose 1,6-bisphosphate <=> Dihydroxyacetone phosphate + Glyceraldehyde 3-phosphate  (cytosol)
   Genes: WP_069656344.1

10. Triose-phosphate isomerase, EC 5.3.1.1
   Dihydroxyacetone phosphate <=> Glyceraldehyde 3-phosphate  (cytosol)
   Genes: WP_069656418.1

11. Glyceraldehyde-3-phosphate dehydrogenase, EC 1.2.1.59
   Glyceraldehyde 3-phosphate + NAD+ + Phosphate <=> 3-Phospho-D-glyceroyl phosphate + H+ + NADH  (cytosol)
   Genes: WP_069656416.1 or WP_069657408.1

12. Glyceraldehyde-3-phosphate dehydrogenase (NAD(P)+) (phosphorylating), EC 1.2.1.59
   3-Phospho-D-glyceroyl phosphate + H+ + NADPH => Glyceraldehyde 3-phosphate + NADP+ + Phosphate  (cytosol)
   Genes: WP_069657408.1

13. Phosphofructokinase, EC 2.7.1.11
   ATP + D-Fructose 6-phosphate => ADP + D-Fructose 1,6-bisphosphate + H+  (cytosol)
   Genes: WP_069656050.1

14. Fructose-bisphosphatase, EC 3.1.3.11
   D-Fructose 1,6-bisphosphate + H2O => D-Fructose 6-phosphate + Phosphate  (cytosol)
   Genes: WP_069656341.1

15. Phosphoglycerate mutase, EC 5.4.2.12
   D-Glycerate 2-phosphate <=> 3-Phospho-D-glycerate  (cytosol)
   Genes: WP_069656689.1

Genes: WP_069656420.1, WP_069656344.1, WP_069656341.1, WP_069656416.1, WP_069657408.1, WP_069656939.1, WP_069656959.1, WP_069656892.1, WP_069656050.1, WP_069656938.1, WP_069656689.1, WP_069657193.1, WP_069656051.1, WP_069656418.1